# Solute transport > primary active transport > VHP PPase family > proton-translocating pyrophosphatase (VHP2)

Organism: Brachypodium distachyon
Source: MapMan bin assignment (PLAZA 5.0)

Genes assigned to this bin (1):
- LOC100831519 (pyrophosphate-energized membrane proton pump 3)

Identifier: 24.1.4.2
Parent bin: Solute transport > primary active transport > VHP PPase family
